One subsystem of EMBL GEMs Chryseobacterium molle DSM 18016, a genome-scale metabolic model of Chryseobacterium molle DSM 18016: 7 reactions and 8 genes.
The model file names no subsystems; reactions are grouped by the subsystem or pathway that their identifiers have in BiGG, VMH, KEGG or MetaCyc, so a group may be only a fragment of its pathway.

- Isocitrate -> Glyoxylate + Succinate in the cytosol. Isocitrate lyase (EC 4.1.3.1), encoded by WP_072998083.1.
- Acetyl-CoA + Glyoxylate + H2O -> Coenzyme A + H+ + L-Malate in the cytosol. Malate synthase (EC 2.3.3.9), encoded by WP_072998081.1.
- L-Malate + Nicotinamide adenine dinucleotide phosphate -> CO2 + Nicotinamide adenine dinucleotide phosphate - reduced + Pyruvate in the cytosol. Malic enzyme (NADP) (EC 1.1.1.40), encoded by WP_072996692.1.
- H2O + Diphosphate -> H+ + 2 Phosphate in the cytosol. Inorganic diphosphatase (EC 3.6.1.1), encoded by WP_072996838.1 or WP_072997067.1 or WP_072997986.1.
- H2O + Inorganic triphosphate -> H+ + Phosphate + Diphosphate in the cytosol. Inorganic triphosphatase (EC 3.6.1.25), encoded by WP_072996838.1 or WP_072997067.1.
- CO2 + H2O + Phosphoenolpyruvate -> H+ + Oxaloacetate + Phosphate in the cytosol. Phosphoenolpyruvate carboxylase (EC 4.1.1.31), encoded by WP_072996273.1.
- ATP + Oxaloacetate -> ADP + CO2 + Phosphoenolpyruvate in the cytosol. Phosphoenolpyruvate carboxykinase (EC 4.1.1.49), encoded by WP_072998530.1.

Genes: WP_072998083.1, WP_072998081.1, WP_072996692.1, WP_072996838.1, WP_072997067.1, WP_072997986.1, WP_072996273.1, WP_072998530.1

Subsystem: Anaplerotic Reactions